D-alanine biosynthesis in Streptomyces harbinensis

Class: Amino-acid biosynthesis. Proteins placed by automatic annotation (unreviewed entries).

Sub-pathway: D-alanine from L-alanine
Step 1 of 1: alanine racemase (EC 5.1.1.1). Genes: SAMN05444716_107127 (A0A1I6V6G6)
  L-alanine = D-alanine [RHEA:20249]
